Peroxisome - Pelagovum pacificum
KEGG pathway ppaf04146
Organism: Pelagovum pacificum (Prokaryotes > Bacteria > Alphaproteobacteria > Pelagovum)
Projected from a reference pathway through KEGG orthologs, so not all of it need apply to this organism.
Class: Cellular Processes > Transport and catabolism

[Genes]
* nudC (I8N54_17195): NAD(+) diphosphatase [K03426; EC 3.6.1.22]
* I8N54_06925: aminotransferase class V-fold PLP-dependent enzyme [K00830; EC 2.6.1.44, 2.6.1.45, 2.6.1.51]
* I8N54_12025: alanine--glyoxylate aminotransferase family protein [K00830; EC 2.6.1.44, 2.6.1.45, 2.6.1.51]
* I8N54_08975: NADP-dependent isocitrate dehydrogenase [K00031; EC 1.1.1.42]
* I8N54_09765: catalase [K03781; EC 1.11.1.6]
* I8N54_17365: superoxide dismutase family protein [K04565; EC 1.15.1.1]
* I8N54_10505: superoxide dismutase [K04564; EC 1.15.1.1]
